A KEGG organism pathway
Organism: Kosakonia radicincitans (Prokaryotes > Bacteria > Enterobacteria > Kosakonia)
The steps and any description are KEGG's general ones. This genome's genes are matched to them by orthology.

[Reaction sequence 1]
1) Acetyl-CoA + Oxaloacetate <=> Citrate. Citrate + CoA <=> Acetyl-CoA + H2O + Oxaloacetate (R00351, EC 2.3.3.1). Catalysed by citrate synthase: gltA (A3780_06650).
2) Citrate <=> Isocitrate. Citrate <=> cis-Aconitate + H2O (R01325, EC 4.2.1.3). Catalysed by aconitate hydratase: A3780_12205; aconitate hydratase 2 / 2-methylisocitrate dehydratase: A3780_02860, A3780_11625. Then: Isocitrate <=> cis-Aconitate + H2O (R01900, EC 4.2.1.3). Catalysed by aconitate hydratase: A3780_12205; aconitate hydratase 2 / 2-methylisocitrate dehydratase: A3780_02860, A3780_11625. Alternatively: Citrate <=> Isocitrate (R01324, EC 4.2.1.3). Catalysed by aconitate hydratase: A3780_12205; aconitate hydratase 2 / 2-methylisocitrate dehydratase: A3780_02860, A3780_11625.
3) Isocitrate => 2-Oxoglutarate. Isocitrate + NADP+ <=> Oxalosuccinate + NADPH + H+ (R01899, EC 1.1.1.42). Catalysed by isocitrate dehydrogenase: A3780_09020. Then: Oxalosuccinate <=> 2-Oxoglutarate + CO2 (R00268, EC 1.1.1.42). Catalysed by isocitrate dehydrogenase: A3780_09020. Alternatively: Isocitrate + NADP+ <=> 2-Oxoglutarate + CO2 + NADPH + H+ (R00267, EC 1.1.1.42). Catalysed by isocitrate dehydrogenase: A3780_09020.
4) 2-Oxoglutarate + Enzyme N6-(lipoyl)lysine => [Dihydrolipoyllysine-residue succinyltransferase] S-succinyldihydrolipoyllysine. 2-Oxoglutarate + Thiamin diphosphate <=> 3-Carboxy-1-hydroxypropyl-ThPP + CO2 (R00621, EC 1.2.4.2). Catalysed by 2-oxoglutarate dehydrogenase E1 component: A3780_06675. Then: 3-Carboxy-1-hydroxypropyl-ThPP + Enzyme N6-(lipoyl)lysine <=> [Dihydrolipoyllysine-residue succinyltransferase] S-succinyldihydrolipoyllysine + Thiamin diphosphate (R03316, EC 1.2.4.2). Catalysed by 2-oxoglutarate dehydrogenase E1 component: A3780_06675. Alternatively: 2-Oxoglutarate + Enzyme N6-(lipoyl)lysine <=> [Dihydrolipoyllysine-residue succinyltransferase] S-succinyldihydrolipoyllysine + CO2 (R01700, EC 1.2.4.2). Catalysed by 2-oxoglutarate dehydrogenase E1 component: A3780_06675.
5) [Dihydrolipoyllysine-residue succinyltransferase] S-succinyldihydrolipoyllysine <=> Succinyl-CoA + Enzyme N6-(dihydrolipoyl)lysine. Succinyl-CoA + Enzyme N6-(dihydrolipoyl)lysine <=> CoA + [Dihydrolipoyllysine-residue succinyltransferase] S-succinyldihydrolipoyllysine (R02570, EC 2.3.1.61). Catalysed by 2-oxoglutarate dehydrogenase E2 component (dihydrolipoamide succinyltransferase): A3780_06680.
6) Enzyme N6-(dihydrolipoyl)lysine <=> Enzyme N6-(lipoyl)lysine. Enzyme N6-(dihydrolipoyl)lysine + NAD+ <=> Enzyme N6-(lipoyl)lysine + NADH + H+ (R07618, EC 1.8.1.4). Catalysed by dihydrolipoyl dehydrogenase: A3780_02850.
7) Succinyl-CoA <=> Succinate. ATP + Succinate + CoA <=> ADP + Orthophosphate + Succinyl-CoA (R00405, EC 6.2.1.5). Catalysed by succinyl-CoA synthetase alpha subunit: A3780_06690; succinyl-CoA synthetase beta subunit: sucC (A3780_06685).
8) Succinate <=> Fumarate. Quinone + Succinate <=> Hydroquinone + Fumarate (R02164, EC 1.3.5.1). Catalysed by succinate dehydrogenase flavoprotein subunit: sdhA (A3780_06665); succinate dehydrogenase iron-sulfur subunit: sdhB (A3780_06670); succinate dehydrogenase cytochrome b subunit: sdhC (A3780_06655); succinate dehydrogenase membrane anchor subunit: sdhD (A3780_06660); succinate dehydrogenase flavoprotein subunit: A3780_00755; succinate dehydrogenase iron-sulfur subunit: A3780_00750; succinate dehydrogenase subunit C: A3780_00745; succinate dehydrogenase subunit D: A3780_00740.
9) Fumarate <=> (S)-Malate. (S)-Malate <=> Fumarate + H2O (R01082, EC 4.2.1.2). Catalysed by fumarate hydratase D: A3780_09435; fumarate hydratase, class I: A3780_09970, A3780_13210; fumarate hydratase, class II: fumC (A3780_09975).
10) (S)-Malate => Oxaloacetate. (S)-Malate + NAD+ <=> Oxaloacetate + NADH + H+ (R00342, EC 1.1.1.37). Catalysed by malate dehydrogenase: A3780_22255. Alternatively: (S)-Malate + Quinone <=> Oxaloacetate + Hydroquinone (R00361, EC 1.1.5.4). Catalysed by malate dehydrogenase (quinone): A3780_13175, A3780_15680.

[Reaction sequence 2]
1) Pyruvate + Thiamin diphosphate => 2-(alpha-Hydroxyethyl)thiamine diphosphate. Pyruvate + Thiamin diphosphate <=> 2-(alpha-Hydroxyethyl)thiamine diphosphate + CO2 (R00014, EC 1.2.4.1). Catalysed by pyruvate dehydrogenase E1 component: aceE (A3780_02840).
2) 2-(alpha-Hydroxyethyl)thiamine diphosphate + Enzyme N6-(lipoyl)lysine <=> [Dihydrolipoyllysine-residue acetyltransferase] S-acetyldihydrolipoyllysine + Thiamin diphosphate (R03270, EC 1.2.4.1). Catalysed by pyruvate dehydrogenase E1 component: aceE.
3) [Dihydrolipoyllysine-residue acetyltransferase] S-acetyldihydrolipoyllysine <=> Acetyl-CoA + Enzyme N6-(dihydrolipoyl)lysine. Acetyl-CoA + Enzyme N6-(dihydrolipoyl)lysine <=> CoA + [Dihydrolipoyllysine-residue acetyltransferase] S-acetyldihydrolipoyllysine (R02569, EC 2.3.1.12). Catalysed by pyruvate dehydrogenase E2 component (dihydrolipoyllysine-residue acetyltransferase): aceF (A3780_02845).
  Alternative to steps 1-3: Pyruvate => Acetyl-CoA. Pyruvate + CoA + NAD+ <=> Acetyl-CoA + CO2 + NADH + H+ (R00209, EC 1.2.1.104). Catalysed by pyruvate dehydrogenase E1 component: aceE; dihydrolipoyl dehydrogenase: A3780_02850; pyruvate dehydrogenase E2 component (dihydrolipoyllysine-residue acetyltransferase): aceF. Alternatively: 2 Reduced ferredoxin + Acetyl-CoA + CO2 + 2 H+ <=> 2 Oxidized ferredoxin + Pyruvate + CoA (R01196, EC 1.2.7.1). Catalysed by pyruvate-ferredoxin/flavodoxin oxidoreductase: A3780_10735, A3780_11995. Alternatively: Pyruvate + CoA + Oxidized flavodoxin <=> Acetyl-CoA + CO2 + Reduced flavodoxin (R10866, EC 1.2.8.1). Catalysed by pyruvate-ferredoxin/flavodoxin oxidoreductase: A3780_10735, A3780_11995.
4) Enzyme N6-(dihydrolipoyl)lysine <=> Enzyme N6-(lipoyl)lysine. Reaction R07618 (A3780_02850), as in step 6 of reaction sequence 1.

[Further reactions]
  Oxaloacetate => Phosphoenolpyruvate. ATP + Oxaloacetate <=> ADP + Phosphoenolpyruvate + CO2 (R00341, EC 4.1.1.49). Catalysed by phosphoenolpyruvate carboxykinase (ATP): A3780_22990.

[Compounds on the reference map, across all species]
Pyruvate; Acetyl-CoA; 2-Oxoglutarate; Oxaloacetate; Succinate; Thiamin diphosphate; Phosphoenolpyruvate; Succinyl-CoA; Fumarate; (S)-Malate; Citrate; Isocitrate; cis-Aconitate; 2-(alpha-Hydroxyethyl)thiamine diphosphate; Oxalosuccinate; 3-Carboxy-1-hydroxypropyl-ThPP; Enzyme N6-(lipoyl)lysine; Enzyme N6-(dihydrolipoyl)lysine; [Dihydrolipoyllysine-residue succinyltransferase] S-succinyldihydrolipoyllysine; [Dihydrolipoyllysine-residue acetyltransferase] S-acetyldihydrolipoyllysine

Name of this pathway: Citrate cycle (TCA cycle) - Kosakonia radicincitans
KEGG pathway krd00020
Class: Metabolism > Carbohydrate metabolism

The citrate cycle (TCA cycle, Krebs cycle) is an important aerobic pathway for the final steps of the oxidation of carbohydrates and fatty acids. The cycle starts with acetyl-CoA, the activated form of acetate, derived from glycolysis and pyruvate oxidation for carbohydrates and from beta oxidation of fatty acids. The two-carbon acetyl group in acetyl-CoA is transferred to the four-carbon compound of oxaloacetate to form the six-carbon compound of citrate. In a series of reactions two carbons in citrate are oxidized to CO2 and the reaction pathway supplies NADH for use in the oxidative phosphorylation and other metabolic processes. The pathway also supplies important precursor metabolites including 2-oxoglutarate. At the end of the cycle the remaining four-carbon part is transformed back to oxaloacetate. According to the genome sequence data, many organisms seem to lack genes for the full cycle, but contain genes for specific segments.

[Modules complete in this genome]
  Citrate cycle, first carbon oxidation, oxaloacetate => 2-oxoglutarate (M00010)
  Citrate cycle, second carbon oxidation, 2-oxoglutarate => oxaloacetate (M00011)
  Gluconeogenesis, oxaloacetate => fructose-6P (M00003)
  Citrate cycle (TCA cycle, Krebs cycle) (M00009)
  Pyruvate oxidation, pyruvate => acetyl-CoA (M00307)

[Related pathways]
  Glycolysis / Gluconeogenesis; Ascorbate and aldarate metabolism; Fatty acid biosynthesis; Fatty acid degradation; Oxidative phosphorylation; Arginine biosynthesis; Alanine, aspartate and glutamate metabolism; Valine, leucine and isoleucine degradation; Tyrosine metabolism; D-Amino acid metabolism; Glyoxylate and dicarboxylate metabolism
